MapMan bin: Cell wall organisation > cellulose > cellulose-hemicellulose network assembly > regulatory protein (COB)
Species: Lonicera japonica
Database: MapMan bin assignment (PLAZA 5.0)
Identifier: 21.1.2.2
Parent bin: Cell wall organisation > cellulose > cellulose-hemicellulose network assembly

Genes assigned to this bin (15):
- Lj1A866T45
- Lju361A4T49
- Lj6A684T56
- Lj4A121G74
- Lj8A166T90
- Lj2A1201T50
- Lj5A135T37
- Lj9A389T68
- Lj5C255T23
- Lju361C4T12
- Lj5P269T16
- Lju361C2T0
- Lj5A185T61
- Lj9A439T47
- Lju361P1T3
